# Carbohydrate metabolism > nucleotide sugar biosynthesis > UDP-D-glucuronic acid biosynthesis > myo-inositol oxidation pathway (MIOP) > myo-inositol oxygenase

Organism: Zea mays
Source: MapMan bin assignment (MapMan store resource 537)

Genes assigned to this bin (1):
- LOC100273421 (uncharacterized LOC100273421)

Identifier: 3.13.3.2.1
Parent bin: Carbohydrate metabolism > nucleotide sugar biosynthesis > UDP-D-glucuronic acid biosynthesis > myo-inositol oxidation pathway (MIOP)
